Arginine biosynthesis in gamma proteobacterium HdN1

Genome GCA_000198515.1 (Gammaproteobacteria); 12 of 12 orthologous groups present.

- ArgA, N-acetylglutamate synthase (COG1246; EC 2.3.1.1): HDN1F_19680 (CBL45551.1, 439 aa), HDN1F_36280 (CBL47211.1, 240 aa)
- ArgJ, Glutamate N-acetyltransferase (ornithine transacetylase) (COG1364; EC 2.3.1.1;EC 2.3.1.35): HDN1F_06800 (CBL44263.1, 407 aa)
- ArgB, N-acetylglutamate kinase (COG0548; EC 2.7.2.8): HDN1F_05210 (CBL44104.1, 303 aa), HDN1F_19680 (CBL45551.1, 439 aa)
- ArgC, N-acetyl-gamma-glutamylphosphate reductase (COG0002; EC 1.2.1.38): HDN1F_00280 (CBL43611.1, 313 aa)
- ArgD, Acetylornithine aminotransferase (COG0160; EC 2.6.1.11): HDN1F_15280 (CBL45111.1, 420 aa), HDN1F_30590 (CBL46642.1, 418 aa)
- ArgD, Acetylornithine aminotransferase (COG4992; EC 2.6.1.11;EC 2.6.1.17): HDN1F_25240 (CBL46107.1, 387 aa), HDN1F_32260 (CBL46809.1, 398 aa)
- ArgE, Acetylornithine deacetylase (COG0624; EC 3.5.1.16): HDN1F_24970 (CBL46080.1, 479 aa)
- CarA, Carbamoylphosphate synthase small subunit (COG0505; EC 6.3.5.5): HDN1F_23240 (CBL45907.1, 379 aa)
- CarB, Carbamoylphosphate synthase large subunit (COG0458; EC 6.3.5.5): HDN1F_23250 (CBL45908.1, 1073 aa), HDN1F_27290 (CBL46312.1, 338 aa)
- ArgF, Ornithine carbamoyltransferase (COG0078; EC 2.1.3.3): HDN1F_32250 (CBL46808.1, 305 aa)
- ArgG, Argininosuccinate synthase (COG0137; EC 6.3.4.5): HDN1F_32360 (CBL46819.1, 404 aa)
- ArgH, Argininosuccinate lyase (COG0165; EC 4.3.2.1): HDN1F_00960 (CBL43679.1, 466 aa)
